Non-phosphorylated Entner-Doudoroff pathway in Pseudorhizobium banfieldiae NT-26

Genome GCF_000967425.1 (Alphaproteobacteria); 10 of 11 orthologous groups present.

- Gdh, Glucose 1-dehydrogenase (COG1063; EC 1.1.1.47): NT26_RS00650 (WP_052641633.1, 346 aa), NT26_RS00675 (WP_052636822.1, 335 aa), NT26_RS01715 (WP_052637076.1, 347 aa), NT26_RS06445 (WP_052637969.1, 333 aa), NT26_RS08820 (WP_052638430.1, 329 aa), NT26_RS13345 (WP_052639422.1, 391 aa), NT26_RS18775 (WP_172974110.1, 347 aa)
- Gld, Glucose 1-dehydrogenase (COG2303; EC 1.1.5.9): NT26_RS01665 (WP_052637066.1, 535 aa), NT26_RS03655 (WP_052637412.1, 550 aa), NT26_RS07990 (WP_052638280.1, 524 aa), NT26_RS13790 (WP_052639524.1, 531 aa), NT26_RS15895 (WP_065814549.1, 525 aa), NT26_RS21505 (WP_052642766.1, 532 aa)
- Gnl, Gluconolactonase (COG3386; EC 3.1.1.17): NT26_RS02115 (WP_052641728.1, 294 aa), NT26_RS15415 (WP_052640031.1, 309 aa)
- GntK, Gluconate kinase (COG3265; EC 2.7.1.12): NT26_RS01425 (WP_052637023.1, 179 aa)
- GntF, Gluconate kinase (COG1070; EC 2.7.1.12): NT26_RS13485 (WP_052639469.1, 484 aa)
- Gad, Gluconate dehydratase (COG4948; EC 4.2.1.39): NT26_RS00665 (WP_052636818.1, 425 aa), NT26_RS03440 (WP_052637375.1, 371 aa), NT26_RS03500 (WP_052637386.1, 387 aa), NT26_RS08195 (WP_052638319.1, 326 aa), NT26_RS17670 (WP_052640664.1, 400 aa)
- CutA, Glyceraldehyde dehydrogenase large chain (COG1529; EC 1.2.99.8): NT26_RS04275 (WP_052637582.1, 750 aa), NT26_RS10795 (WP_052638830.1, 799 aa), NT26_RS16470 (WP_052640345.1, 782 aa), NT26_RS19980 (WP_052641413.1, 806 aa), NT26_RS21140 (WP_052642657.1, 714 aa)
- CutB, Glyceraldehyde dehydrogenase medium chain (COG1319; EC 1.2.99.8): NT26_RS04280 (WP_052637583.1, 338 aa), NT26_RS10780 (WP_052638827.1, 295 aa), NT26_RS16465 (WP_052640344.1, 265 aa), NT26_RS19970 (WP_052641409.1, 284 aa)
- CutC, Glyceraldehyde dehydrogenase small chain (COG2080; EC 1.2.99.8): NT26_RS04285 (WP_052637584.1, 173 aa), NT26_RS10785 (WP_052638828.1, 159 aa), NT26_RS16475 (WP_052640346.1, 162 aa), NT26_RS19975 (WP_052641411.1, 163 aa), NT26_RS21135 (WP_052642655.1, 155 aa)
- GckA, Glycerate 2-kinase (COG2379; EC 2.7.1.165): NT26_RS17895 (WP_052640703.1, 418 aa)
Not found in this genome: GarK (COG1929)
